# Coenzyme metabolism > chlorophyll metabolism > chlorophyll catabolism

Organism: Chara braunii
Source: MapMan bin assignment (PLAZA 5.0)

Coenzyme metabolism > chlorophyll metabolism > chlorophyll catabolism > chlorophyllase (CLH) (1):
CBR_g50396

Coenzyme metabolism > chlorophyll metabolism > chlorophyll catabolism > chlorophyll dephytylase (CLD) (1):
CBR_g23820

Coenzyme metabolism > chlorophyll metabolism > chlorophyll catabolism > 7-hydroxymethyl chlorophyll(ide) a reductase (HCAR) (1):
CBR_g51515

Coenzyme metabolism > chlorophyll metabolism > chlorophyll catabolism > PAO-phyllobilin pathway (3):
CBR_g39811 CBR_g39812 CBR_g39828

Identifier: 7.13.2
Parent bin: Coenzyme metabolism > chlorophyll metabolism
Child terms with annotated genes: Coenzyme metabolism > chlorophyll metabolism > chlorophyll catabolism > chlorophyllase (CLH) (1); Coenzyme metabolism > chlorophyll metabolism > chlorophyll catabolism > chlorophyll dephytylase (CLD) (1); Coenzyme metabolism > chlorophyll metabolism > chlorophyll catabolism > 7-hydroxymethyl chlorophyll(ide) a reductase (HCAR) (1); Coenzyme metabolism > chlorophyll metabolism > chlorophyll catabolism > PAO-phyllobilin pathway (3)
